CTP biosynthesis via salvage pathway in Psychrobacillus vulpis

Class: Pyrimidine metabolism. Proteins placed by automatic annotation (unreviewed entries).

Sub-pathway: CTP from cytidine
Step 1 of 3: uridine/cytidine kinase (EC 2.7.1.48). Genes: udk (FG384_13625, A0A544TP62)
  uridine + ATP = UMP + ADP + H(+) [RHEA:16825]
  cytidine + ATP = CMP + ADP + H(+) [RHEA:24674]
